Other Amino Acid Metabolism in Crossiella equi NRRL B 24104
Subsystem of EMBL GEMs Crossiella equi NRRL B 24104, a genome-scale metabolic model of Crossiella equi NRRL B 24104. It holds 4 reactions and 3 genes.
The model file names no subsystems; reactions are grouped by the subsystem or pathway that their identifiers have in BiGG, VMH, KEGG or MetaCyc, so a group may be only a fragment of its pathway.

- Choline + NAD+ -> Betaine aldehyde + H+ + NADH in the cytosol. Choline dehydrogenase (EC 1.1.1.1), encoded by WP_086782699.1.
- D-Alanine + H2O + O2 -> Hydrogen peroxide + Ammonium + Pyruvate in the cytosol. D amino acid oxidase (EC 1.4.3.3), encoded by WP_086782192.1.
- L-Alanine + Reduced glutathione -> Cys-Gly + 5 L Glutamyl L alanine in the cytosol. G glutamyltransferase (EC 2.3.2.2), encoded by WP_086783005.1.
- H+ + Ammonium hydroxide <-> H2O + Ammonium in the cytosol. NH4OH dissociation, no gene assigned.